Peptidyl-diphthamide biosynthesis in Methanocella conradii HZ254

Class: Protein modification. Proteins placed by automatic annotation (unreviewed entries).

Member: diphthine synthase (EC 2.1.1.98). Genes: dphB (Mtc_2082, H8I7F4)
  2-[(3S)-amino-3-carboxypropyl]-L-histidyl-[translation elongation factor 2] + 3 S-adenosyl-L-methionine = diphthine-[translation elongation factor 2] + 3 S-adenosyl-L-homocysteine + 3 H(+) [RHEA:36415]
Member: 2-(3-amino-3-carboxypropyl)histidine synthase (EC 2.5.1.108). Genes: dph2 (Mtc_1792, H8I9T5)
  L-histidyl-[translation elongation factor 2] + S-adenosyl-L-methionine = 2-[(3S)-amino-3-carboxypropyl]-L-histidyl-[translation elongation factor 2] + S-methyl-5'-thioadenosine + H(+) [RHEA:36783]
